One subsystem of EMBL GEMs Onion yellows phytoplasma OY M onion yellows, a genome-scale metabolic model of Onion yellows phytoplasma OY M onion yellows: 3 reactions and 1 gene.
The model file names no subsystems; reactions are grouped by the subsystem or pathway that their identifiers have in BiGG, VMH, KEGG or MetaCyc, so a group may be only a fragment of its pathway.

reaction | equation | compartment | EC | gene rule | PMID
Acetate kinase | Acetate + ATP <-> Acetyl phosphate + ADP | cytosol | 2.7.2.15 | WP_011160534.1 | -
Acetyl-CoA synthetase | Acetate + ATP + CoA -> Acetyl-CoA + AMP + Diphosphate | cytosol | 6.2.1.1 | - | -
Pyruvate Oxidase (2) | H+ + H2O + 1.5 O2 + Phosphate + Pyruvate -> Acetyl phosphate + CO2 + 2 Hydrogen peroxide | cytosol | - | - | -

Subsystem: Pyruvate metabolism